Fructose and mannose metabolism in Volvox carteri f. nagariensis
Subsystem of Path2Models BMID000000140930, a genome-scale metabolic model of Volvox carteri f. nagariensis. It holds 13 reactions and 13 genes.
The model assigns no subsystems; reactions are grouped by the KEGG pathway of their KEGG reaction, so a group may be only a fragment of its pathway. Arrows are two-way because the pipeline did not curate directions.

1. D-fructose-1,6-bisphosphate D-glyceraldehyde-3-phosphate-lyase (glycerone-phosphate-forming), EC 4.1.2.13
   D-fructofuranose 1,6-bisphosphate(4-) <=> D-glyceraldehyde 3-phosphate + glycerone phosphate  (intracellular)
   Genes: VOLCADRAFT_69480 or VOLCADRAFT_79447 or VOLCADRAFT_82483 or VOLCADRAFT_83313

2. D-glyceraldehyde-3-phosphate aldose-ketose-isomerase, EC 5.3.1.1
   glycerone phosphate <=> D-glyceraldehyde 3-phosphate  (intracellular)
   Genes: VOLCADRAFT_109969

3. D-Fructose 1-phosphate D-glyceraldehyde-3-phosphate-lyase, EC 4.1.2.13
   D-glyceraldehyde + glycerone phosphate <=> D-fructofuranose 1-phosphate(2-)  (intracellular)
   Genes: VOLCADRAFT_69480 or VOLCADRAFT_79447 or VOLCADRAFT_82483 or VOLCADRAFT_83313

4. ATP:D-fructose-6-phosphate 1-phosphotransferase, EC 2.7.1.11
   H(+) + D-fructofuranose 1,6-bisphosphate(4-) + ADP <=> ATP + beta-D-fructofuranose 6-phosphate(2-)  (intracellular)
   Genes: pfk2 [VOLCADRAFT_74177] or pfk1 [VOLCADRAFT_78805] or fbp1 [VOLCADRAFT_103791]

5. D-Fructose-1,6-bisphosphate 1-phosphohydrolase, EC 3.1.3.11
   H2O + D-fructofuranose 1,6-bisphosphate(4-) <=> beta-D-fructofuranose 6-phosphate(2-) + phosphate  (intracellular)
   Genes: fbp1 [VOLCADRAFT_103791] or pfk2 [VOLCADRAFT_74177] or pfk1 [VOLCADRAFT_78805]

6. ATP:D-fructose 6-phosphotransferase, EC 2.7.1.1, 2.7.1.4
   H(+) + ADP + beta-D-fructofuranose 6-phosphate(2-) <=> beta-D-fructofuranose + ATP  (intracellular)
   Genes: hxk1 [VOLCADRAFT_67129]

7. beta-D-fructose-2,6-bisphosphate 2-phosphohydrolase, EC 3.1.3.25, 3.1.3.46
   H2O + beta-D-fructofuranose 2,6-bisphosphate(4-) <=> beta-D-fructofuranose 6-phosphate(2-) + phosphate  (intracellular)
   Genes: VOLCADRAFT_30993

8. D-mannose-6-phosphate aldose-ketose-isomerase, EC 5.3.1.8
   beta-D-fructofuranose 6-phosphate(2-) <=> D-mannopyranose 6-phosphate(2-)  (intracellular)
   Genes: VOLCADRAFT_65163

9. ATP:D-mannose 6-phosphotransferase, EC 2.7.1.1, 2.7.1.7
   H(+) + D-mannopyranose 6-phosphate(2-) + ADP <=> D-mannopyranose + ATP  (intracellular)
   Genes: hxk1 [VOLCADRAFT_67129]

10. Protein-N(pai)-phosphohistidine:sugar N(pai)-phosphotransferase, EC 2.7.1.69
   2 H(+) + D-mannopyranose 6-phosphate(2-) + Protein histidine <=> D-mannopyranose + Protein N(pi)-phospho-L-histidine  (intracellular)
   Genes: hxk1 [VOLCADRAFT_67129]

11. D-mannose 6-phosphate 1,6-phosphomutase, EC 5.4.2.8
   alpha-D-mannose 1-phosphate(2-) <=> D-mannopyranose 6-phosphate(2-)  (intracellular)
   Genes: VOLCADRAFT_109528

12. GTP:alpha-D-mannose-1-phosphate guanylyltransferase, EC 2.7.7.13
   H(+) + GTP + alpha-D-mannose 1-phosphate(2-) <=> diphosphate(3-) + GDP-alpha-D-mannose  (intracellular)
   Genes: VOLCADRAFT_81984

13. GDP:D-mannose-1-phosphate guanylyltransferase, EC 2.7.7.22
   H(+) + GDP-alpha-D-mannose + phosphate <=> H(+) + GDP(2-) + alpha-D-mannose 1-phosphate(2-)  (intracellular)
   Genes: VOLCADRAFT_81984

Genes: VOLCADRAFT_69480, VOLCADRAFT_79447, VOLCADRAFT_82483, VOLCADRAFT_83313, VOLCADRAFT_109969, pfk2, pfk1, fbp1, hxk1, VOLCADRAFT_30993, VOLCADRAFT_65163, VOLCADRAFT_109528, VOLCADRAFT_81984